EMBL GEMs Actinomadura formosensis NBRC 14204: Tyrosine metabolism
Organism: Actinomadura formosensis NBRC 14204
5 reactions and 3 genes.
The model file names no subsystems; reactions are grouped by the subsystem or pathway that their identifiers have in BiGG, VMH, KEGG or MetaCyc, so a group may be only a fragment of its pathway.

reaction | equation | compartment | EC | gene rule | PMID
4 Hydroxyphenylpyruvateoxygen oxidoreductase | 3-(4-Hydroxyphenyl)pyruvate + O2 => CO2 + Homogentisate | cytosol | 1.13.11.27 | WP_067799886.1 | -
Homogentisateoxygen 1 2 oxidoreductase  decyclizing | O2 + Homogentisate => H+ + 4 Maleylacetoacetate | cytosol | 1.13.11.5 | - | -
Maleylacetoacetate isomerase | 4 Maleylacetoacetate => 4 Fumarylacetoacetate | cytosol | 5.2.1.2 | - | -
Fumarylacetoacetase | H2O + 4 Fumarylacetoacetate => Acetoacetate + Fumarate + H+ | cytosol | 3.7.1.2 | WP_067793439.1 | -
2-hydroxyhepta-2,4-diene-1,7-dioate isomerase | 2-Hydroxyhepta-2-4-dienedioate <=> 2-Oxohept-3-ene-1,7-dioate | cytosol | - | WP_067793739.1 | -

Genes: WP_067799886.1, WP_067793439.1, WP_067793739.1